A KEGG organism pathway
Organism: Streptomyces spinosirectus (Prokaryotes > Bacteria > Actinomycetota > Streptomyces)
The steps and any description are KEGG's general ones. This genome's genes are matched to them by orthology.

Reactions
  Pretetramid => 6-Methylpretetramide. S-Adenosyl-L-methionine + Pretetramid <=> S-Adenosyl-L-homocysteine + 6-Methylpretetramide (R09189, EC 2.1.1.-). Catalysed by C-methyltransferase: LXH13_04675.
  6-Methylpretetramide => 4-Hydroxy-6-methylpretetramide. 6-Methylpretetramide + NADPH + Oxygen + H+ <=> 4-Hydroxy-6-methylpretetramide + NADP+ + H2O (R05463, EC 1.14.13.232). Catalysed by 6-methylpretetramide 4-monooxygenase: LXH13_13990.
  4-Hydroxy-6-methylpretetramide => 4-Keto-anhydrotetracycline. 4-Hydroxy-6-methylpretetramide + NADPH + Oxygen + H+ <=> 4-Keto-anhydrotetracycline + NADP+ + H2O (R05462, EC 1.14.13.233). Catalysed by 6-methylpretetramide 4-monooxygenase / 4-hydroxy-6-methylpretetramide 12a-monooxygenase: LXH13_14080.
  6-Methylpretetramide => 4-Keto-anhydrotetracycline. 6-Methylpretetramide + 2 NADPH + 2 H+ + 2 Oxygen <=> 4-Keto-anhydrotetracycline + 2 NADP+ + 2 H2O (R09190, EC 1.14.13.232, 1.14.13.233). Catalysed by 6-methylpretetramide 4-monooxygenase / 4-hydroxy-6-methylpretetramide 12a-monooxygenase: LXH13_14080.
  (S)-DNPA <=> 6-Deoxydihydrokalafungin (R06695). Catalysed by enoyl reductase: LXH13_18140.
  Landomycin E <=> Landomycin J (R09360). Catalysed by D-olivosyltransferase: LXH13_14035.
  Nonaketamide monocyclic intermediate <=> Nonaketamide tricyclic intermediate (R09188). Catalysed by cyclase: LXH13_13930.
  7,9,12-Decaketide intermediate 3 <=> Deoxynogalonate (R09325). Catalysed by cyclase: LXH13_13930.
  7,9,12-Decaketide intermediate 6 <=> 12-Deoxyaklanonic acid (R09326). Catalysed by cyclase: LXH13_13930.
  7,12-Decaketide intermediate 1 <=> Decaketide tricyclic intermediate (R09350). Catalysed by cyclase: LXH13_13930.

This pathway is Biosynthesis of type II polyketide products - Streptomyces spinosirectus.
KEGG pathway sspn01057
Class: Metabolism > Metabolism of terpenoids and polyketides
